Riboflavin/FAD biosynthesis in Candidate division WOR-3 bacterium

Genome GCA_020341755.1 (Other_Bacteria); 7 of 12 orthologous groups present.

- ribA, GTP cyclohydrolase II (COG0807; EC 3.5.4.25): JSW02_02620 (UCC12447.1, 419 aa)
  GTP + 4 H2O = 2,5-diamino-6-hydroxy-4-(5-phosphoribosylamino)-pyrimidine + formate + 2 phosphate + 3 H(+)
- RibD1, Diaminohydroxyphosphoribosylaminopyrimidine deaminase (COG0117; EC 3.5.4.26): JSW02_01365 (UCC12213.1, 355 aa)
  2,5-diamino-6-hydroxy-4-(5-phosphoribosylamino)-pyrimidine + H2O + H(+) = 5-amino-6-(5-phospho-D-ribosylamino)uracil + NH4(+)
- RibD2, 5-amino-6-(5-phosphoribosylamino)uracil reductase (COG1985; EC 1.1.1.193): JSW02_01365 (UCC12213.1, 355 aa), JSW02_05910 (UCC10904.1, 238 aa), JSW02_10515 (UCC11764.1, 225 aa)
  5-amino-6-(5-phospho-D-ribitylamino)uracil + NADP(+) = 5-amino-6-(5-phospho-D-ribosylamino)uracil + NADPH + H(+)
- RibB, 3,4-dihydroxy-2-butanone 4-phosphate synthase (COG0108; EC 4.1.99.12): JSW02_02620 (UCC12447.1, 419 aa)
  D-ribulose 5-phosphate = (2S)-2-hydroxy-3-oxobutyl phosphate + formate + H(+)
- RibE, 6,7-dimethyl-8-ribityllumazine synthase (COG0054; EC 2.5.1.78): JSW02_02625 (UCC12448.1, 153 aa)
  (2S)-2-hydroxy-3-oxobutyl phosphate + 5-amino-6-(D-ribitylamino)uracil = 6,7-dimethyl-8-(1-D-ribityl)lumazine + phosphate + 2 H2O + H(+)
- RibC, Riboflavin synthase (COG0307; EC 2.5.1.9): JSW02_01360 (UCC12212.1, 188 aa)
  2 6,7-dimethyl-8-(1-D-ribityl)lumazine + H(+) = 5-amino-6-(D-ribitylamino)uracil + riboflavin
- RibF1, FAD synthase (COG0196; EC 2.7.7.2): JSW02_09665 (UCC11600.1, 290 aa)
  FMN + ATP + H(+) = FAD + diphosphate
Not found in this genome: gch3 (COG2429), ArfB (COG1402), RibCA (COG1731), RifK (COG1339), RibL (COG0615)
